Organism: Enterococcus phoeniculicola ATCC BAA-412. Proteins placed by automatic annotation (unreviewed entries).

Sub-pathway: IMP from hypoxanthine
Step 1 of 1: hypoxanthine phosphoribosyltransferase (EC 2.4.2.8). Genes: UC3_00267 (R3WP02)
  IMP + diphosphate = hypoxanthine + 5-phospho-alpha-D-ribose 1-diphosphate [RHEA:17973]
  GMP + diphosphate = guanine + 5-phospho-alpha-D-ribose 1-diphosphate [RHEA:25424]

Pathway: IMP biosynthesis via salvage pathway (purine metabolism) in Enterococcus phoeniculicola ATCC BAA-412.
